CTP biosynthesis via de novo pathway in Mesorhizobium tianshanense

Class: Pyrimidine metabolism. Proteins placed by automatic annotation (unreviewed entries).

Sub-pathway: UDP from UMP (UMPK route)
Step 1 of 1: UMP kinase (EC 2.7.4.22). Genes: pyrH (IQ26_00511, A0A562PE96)
  UMP + ATP = UDP + ADP [RHEA:24400]

Sub-pathway: CTP from UDP
Step 2 of 2: CTP synthase (glutamine hydrolyzing) (EC 6.3.4.2). Genes: pyrG (IQ26_00534, A0A562PEW3)
  UTP + L-glutamine + ATP + H2O = CTP + L-glutamate + ADP + phosphate + 2 H(+) [RHEA:26426]
  L-glutamine + H2O = L-glutamate + NH4(+) [RHEA:15889]
  UTP + NH4(+) + ATP = CTP + ADP + phosphate + 2 H(+) [RHEA:16597]
